Organism: Solanum tuberosum
Source: MapMan bin assignment (PLAZA 5.0)

Component IMP1 (2):
LOC102593999 LOC102592437

Component IMP2 (1):
LOC102584265

MapMan bin: Protein modification > targeting peptide maturation > mitochondrion > IMP inner mitochondrial membrane signal peptidase heterodimer
Identifier: 18.11.2.1
Parent bin: Protein modification > targeting peptide maturation > mitochondrion
Child terms with annotated genes: Protein modification > targeting peptide maturation > mitochondrion > IMP inner mitochondrial membrane signal peptidase heterodimer > component IMP1 (2); Protein modification > targeting peptide maturation > mitochondrion > IMP inner mitochondrial membrane signal peptidase heterodimer > component IMP2 (1)
